Organism: Arabidopsis thaliana
Source: MapMan bin assignment (MapMan store resource 532)

Genes assigned to this bin (2):
- IDH-VI (isocitrate dehydrogenase VI)
- IDH-V (isocitrate dehydrogenase V)

MapMan bin: Cellular respiration > tricarboxylic acid cycle > isocitrate dehydrogenase heterodimer > catalytic component
Identifier: 2.3.3.1
Parent bin: Cellular respiration > tricarboxylic acid cycle > isocitrate dehydrogenase heterodimer
